1,6-anhydro-N-acetylmuramate degradation in Brucella grignonensis

Class: Amino-sugar metabolism. Proteins placed by automatic annotation (unreviewed entries).

Member: anhydro-N-acetylmuramic acid kinase (EC 2.7.1.170). Genes: anmK (CEV33_2877, A0A256F409)
  1,6-anhydro-N-acetyl-beta-muramate + ATP + H2O = N-acetyl-D-muramate 6-phosphate + ADP + H(+) [RHEA:24952]
